Fatty acid beta-oxidation in Dimorphilus gyrociliatus

Class: Lipid metabolism. Proteins placed by automatic annotation (unreviewed entries).

Member: carnitine O-palmitoyltransferase (EC 2.3.1.21). Genes: DGYR_LOCUS6933 (A0A7I8VVH6)
  (R)-carnitine + hexadecanoyl-CoA = O-hexadecanoyl-(R)-carnitine + CoA [RHEA:12661]
Member: enoyl-CoA hydratase (EC 4.2.1.17); long-chain-3-hydroxyacyl-CoA dehydrogenase (EC 1.1.1.211). Genes: DGYR_LOCUS9858 (A0A7I8W1E3)
  a (3S)-3-hydroxyacyl-CoA = a (2E)-enoyl-CoA + H2O [RHEA:16105]
  a 4-saturated-(3S)-3-hydroxyacyl-CoA = a (3E)-enoyl-CoA + H2O [RHEA:20724]
  (3S)-hydroxyhexadecanoyl-CoA + NAD(+) = 3-oxohexadecanoyl-CoA + NADH + H(+) [RHEA:31159]
  (3S)-hydroxydecanoyl-CoA + NAD(+) = 3-oxodecanoyl-CoA + NADH + H(+) [RHEA:31187]
  (3S)-hydroxyoctanoyl-CoA + NAD(+) = 3-oxooctanoyl-CoA + NADH + H(+) [RHEA:31195]
  (3S)-hydroxyhexadecanoyl-CoA = (2E)-hexadecenoyl-CoA + H2O [RHEA:31163]
  (3S)-3-hydroxydodecanoyl-CoA + NAD(+) = 3-oxododecanoyl-CoA + NADH + H(+) [RHEA:31179]
  (3S)-hydroxyoctanoyl-CoA = (2E)-octenoyl-CoA + H2O [RHEA:31199]
  (3S)-hydroxytetradecanoyl-CoA + NAD(+) = 3-oxotetradecanoyl-CoA + NADH + H(+) [RHEA:31167]
  (3S)-3-hydroxydodecanoyl-CoA = (2E)-dodecenoyl-CoA + H2O [RHEA:31075]
  a long-chain (3S)-3-hydroxy fatty acyl-CoA + NAD(+) = a long-chain 3-oxo-fatty acyl-CoA + NADH + H(+) [RHEA:52656]
  1'-[1,2-di-(9Z,12Z-octadecadienoyl)-sn-glycero-3-phospho]-3'-[1-(9Z,12Z-octadecadienoyl)-sn-glycero-3-phospho]-glycerol + (9Z,12Z)-octadecadienoyl-CoA = 1',3'-bis-[1,2-di-(9Z,12Z-octadecadienoyl)-sn-glycero-3-phospho]-glycerol + CoA [RHEA:43672]
  1'-[1,2-di-(9Z,12Z-octadecadienoyl)-sn-glycero-3-phospho]-3'-[1-(9Z,12Z-octadecadienoyl)-sn-glycero-3-phospho]-glycerol + (9Z)-octadecenoyl-CoA = 1'-[1,2-di-(9Z,12Z-octadecadienoyl)-sn-glycero-3-phospho]-3'-[1-(9Z,12Z-octadecadienoyl)-2-(9Z-octadecenoyl)-sn-glycero-3-phospho]-glycerol + CoA [RHEA:43676]
  1'-[1,2-di-(9Z,12Z-octadecadienoyl)-sn-glycero-3-phospho]-3'-[1-(9Z,12Z-octadecadienoyl)-sn-glycero-3-phospho]-glycerol + hexadecanoyl-CoA = 1'-[1,2-di-(9Z,12Z-octadecadienoyl)-sn-glycero-3-phospho]-3'-[1-(9Z,12Z-octadecadienoyl)-2-hexadecanoyl-sn-glycero-3-phospho]-glycerol + CoA [RHEA:43680]
Member: 3-hydroxyacyl-CoA dehydrogenase (EC 1.1.1.35); enoyl-CoA hydratase (EC 4.2.1.17); Delta(3)-Delta(2)-enoyl-CoA isomerase (EC 5.3.3.8). Genes: DGYR_LOCUS7981 (A0A7I8VWB5)
  a (3S)-3-hydroxyacyl-CoA + NAD(+) = a 3-oxoacyl-CoA + NADH + H(+) [RHEA:22432]
  a 4-saturated-(3S)-3-hydroxyacyl-CoA = a (3E)-enoyl-CoA + H2O [RHEA:20724]
  a (3E)-enoyl-CoA = a 4-saturated (2E)-enoyl-CoA [RHEA:45228]
  a (3Z)-enoyl-CoA = a 4-saturated (2E)-enoyl-CoA [RHEA:45900]
  (3S)-hydroxyhexadecanoyl-CoA + NAD(+) = 3-oxohexadecanoyl-CoA + NADH + H(+) [RHEA:31159]
  (3S)-hydroxyhexanoyl-CoA = (2E)-hexenoyl-CoA + H2O [RHEA:30547]
  (3S)-hydroxydecanoyl-CoA = (2E)-decenoyl-CoA + H2O [RHEA:31191]
  (3S)-hydroxydecanoyl-CoA + NAD(+) = 3-oxodecanoyl-CoA + NADH + H(+) [RHEA:31187]
  (3E)-decenoyl-CoA = (2E)-decenoyl-CoA [RHEA:45752]
  (3E)-hexenoyl-CoA = (2E)-hexenoyl-CoA [RHEA:45736]
  (3S)-hydroxyhexadecanoyl-CoA = (2E)-hexadecenoyl-CoA + H2O [RHEA:31163]
  (3E,5Z)-octadienoyl-CoA = (2E,5Z)-octadienoyl-CoA [RHEA:49932]
  (3E,5Z)-tetradecadienoyl-CoA = (2E,5Z)-tetradecadienoyl-CoA [RHEA:47464]
  (3Z)-hexenoyl-CoA = (2E)-hexenoyl-CoA [RHEA:45748]
  (2E)-hexadecenedioyl-CoA + H2O = (3S)-hydroxyhexadecanedioyl-CoA [RHEA:40259]
  (3S)-hydroxyhexadecanedioyl-CoA + NAD(+) = 3-oxohexadecanedioyl-CoA + NADH + H(+) [RHEA:40267]
  (2S,3S)-3-hydroxy-2-methylbutanoyl-CoA = (2E)-2-methylbut-2-enoyl-CoA + H2O [RHEA:31119]
Member. Genes: DGYR_LOCUS9854 (A0A7I8W067)
  (3S)-hydroxyhexadecanoyl-CoA + NAD(+) = 3-oxohexadecanoyl-CoA + NADH + H(+) [RHEA:31159]
  (3S)-hydroxydecanoyl-CoA + NAD(+) = 3-oxodecanoyl-CoA + NADH + H(+) [RHEA:31187]
  (3S)-hydroxyhexadecanoyl-CoA = (2E)-hexadecenoyl-CoA + H2O [RHEA:31163]
Other members. Genes: DGYR_LOCUS9941 (A0A7I8W0I4)
